Selenocompound metabolism in unclassified Faecalibacterium (metagenomic species pangenome msp_1255)
Subsystem of Gut microbiome atlas model msp_1255, a genome-scale metabolic model of unclassified Faecalibacterium (metagenomic species pangenome msp_1255). It holds 6 reactions.
The model file names no subsystems; reactions are grouped by the subsystem or pathway that their identifiers have in BiGG, VMH, KEGG or MetaCyc, so a group may be only a fragment of its pathway.

1. Selenomethionine methanethiol-lyase (deaminating), EC 4.4.1.11
   H2O + Selenomethionine <=> NH3 + 2-Oxobutyrate + Methaneselenol  (cytosol)

2. O-Succinyl-L-homoserine succinate-lyase (adding cysteine), EC 2.5.1.48
   Selenocysteine + O-Succinylhomoserine <=> Succinate + H+ + Selenocystathionine  (cytosol)

3. Selenocystathionine L-homocysteine-lyase (deaminating), EC 4.4.1.8
   H2O + Selenocystathionine => NH3 + Pyruvate + Selenohomocysteine  (cytosol)

4. O-Phosphorylhomoserine succinate-lyase (adding cysteine), EC 2.5.1.48
   Selenocysteine + O-Phosphorylhomoserine <=> Phosphate + H+ + Selenocystathionine  (cytosol)

5. Hydrogen selenide:NADP+ oxidoreductase, EC 1.8.1.-
   3 NADPH + 3 H+ + Selenite => 3 H2O + 3 NADP + Selenide  (cytosol)

6. ATP:selenide, water phosphotransferase, EC 2.7.9.3
   H2O + ATP + Selenide <=> Phosphate + AMP + 2 H+ + Selenophosphate  (cytosol)